Pathway: Phenylalanine metabolism - Nocardioides dongxiaopingii
KEGG pathway noo00360
Organism: Nocardioides dongxiaopingii (Prokaryotes > Bacteria > Actinomycetota > Nocardioides)
The steps and any description are KEGG's general ones. This genome's genes are matched to them by orthology.
Class: Metabolism > Amino acid metabolism

Phenylacetate degradation, phenylaxetate => acetyl-CoA/succinyl-CoA (module M00878, partly present):
(1) Phenylacetic acid => Phenylacetyl-CoA. ATP + Phenylacetic acid + CoA <=> AMP + Diphosphate + Phenylacetyl-CoA (R02539, EC 6.2.1.30). Catalysed by phenylacetate-CoA ligase: paaF (FE634_18325).
(2) Phenylacetyl-CoA => 2-(1,2-Epoxy-1,2-dihydrophenyl)acetyl-CoA. Phenylacetyl-CoA + Oxygen + NADPH + H+ <=> 2-(1,2-Epoxy-1,2-dihydrophenyl)acetyl-CoA + H2O + NADP+ (R09838, EC 1.14.13.149). Catalysed by ring-1,2-phenylacetyl-CoA epoxidase subunit PaaA: paaA (FE634_18355); ring-1,2-phenylacetyl-CoA epoxidase subunit PaaC: paaC (FE634_18345); ring-1,2-phenylacetyl-CoA epoxidase subunit PaaD: paaJ (FE634_18340); ring-1,2-phenylacetyl-CoA epoxidase subunit PaaE: paaK (FE634_18335).
(3) 2-(1,2-Epoxy-1,2-dihydrophenyl)acetyl-CoA <=> 2-Oxepin-2(3H)-ylideneacetyl-CoA (R09837, EC 5.3.3.18). Catalysed by 2-(1,2-epoxy-1,2-dihydrophenyl)acetyl-CoA isomerase: FE634_04405.
(4) 2-Oxepin-2(3H)-ylideneacetyl-CoA => 3-Oxo-5,6-dehydrosuberyl-CoA semialdehyde. 2-Oxepin-2(3H)-ylideneacetyl-CoA + H2O <=> 3-Oxo-5,6-dehydrosuberyl-CoA semialdehyde (R09836, EC 3.3.2.12). Catalysed by oxepin-CoA hydrolase / 3-oxo-5,6-dehydrosuberyl-CoA semialdehyde dehydrogenase: paaZ (FE634_18360).
(5) 3-Oxo-5,6-dehydrosuberyl-CoA semialdehyde => 3-Oxo-5,6-dehydrosuberyl-CoA. 3-Oxo-5,6-dehydrosuberyl-CoA semialdehyde + NADP+ + H2O <=> 3-Oxo-5,6-dehydrosuberyl-CoA + NADPH + H+ (R09820, EC 1.2.1.91). Catalysed by oxepin-CoA hydrolase / 3-oxo-5,6-dehydrosuberyl-CoA semialdehyde dehydrogenase: paaZ.
(6) 3-Oxo-5,6-dehydrosuberyl-CoA => 5-Carboxy-2-pentenoyl-CoA. 3-Oxo-5,6-dehydrosuberyl-CoA + CoA <=> 5-Carboxy-2-pentenoyl-CoA + Acetyl-CoA (R09839, EC 2.3.1.223). Catalysed by 2-(1,2-epoxy-1,2-dihydrophenyl)acetyl-CoA isomerase: FE634_04405.
(7) 5-Carboxy-2-pentenoyl-CoA => (3S)-3-Hydroxyadipyl-CoA. 5-Carboxy-2-pentenoyl-CoA + H2O <=> (3S)-3-Hydroxyadipyl-CoA (R06942, EC 4.2.1.17). Catalysed by enoyl-CoA hydratase: FE634_07740, FE634_09380.
(8) (3S)-3-Hydroxyadipyl-CoA => 3-Oxoadipyl-CoA. (3S)-3-Hydroxyadipyl-CoA + NAD+ <=> 3-Oxoadipyl-CoA + NADH + H+ (R06941, EC 1.1.1.157). Catalysed by 3-hydroxybutyryl-CoA dehydrogenase: FE634_09245, FE634_18645.
(9) 3-Oxoadipyl-CoA => Succinyl-CoA. Reaction R00829. No gene is listed for this step.

Further reactions:
trans-Cinnamate => cis-3-(3-Carboxyethenyl)-3,5-cyclohexadiene-1,2-diol. trans-Cinnamate + Oxygen + NADH + H+ <=> cis-3-(3-Carboxyethenyl)-3,5-cyclohexadiene-1,2-diol + NAD+ (R06783, EC 1.14.12.19). Catalysed by 3-phenylpropionate/trans-cinnamate dioxygenase ferredoxin component: FE634_09890.
Phenylpropanoate => cis-3-(Carboxy-ethyl)-3,5-cyclo-hexadiene-1,2-diol. Phenylpropanoate + Oxygen + NADH + H+ <=> cis-3-(Carboxy-ethyl)-3,5-cyclo-hexadiene-1,2-diol + NAD+ (R06782, EC 1.14.12.19). Catalysed by 3-phenylpropionate/trans-cinnamate dioxygenase ferredoxin component: FE634_09890.
Phenylacetyl-CoA => Phenylacetic acid. Phenylacetyl-CoA + H2O <=> Phenylacetic acid + CoA (R09840, EC 3.1.2.-). Catalysed by acyl-CoA thioesterase: paaI (FE634_18330).
Phenylpyruvate <=> L-Phenylalanine. L-Phenylalanine + 2-Oxoglutarate <=> Phenylpyruvate + L-Glutamate (R00694, EC 2.6.1.1, 2.6.1.9). Catalysed by aspartate aminotransferase: FE634_16975; histidinol-phosphate aminotransferase: FE634_08525, hisC (FE634_20135).
D-Phenylalanine => Phenylpyruvate. D-Phenylalanine + H2O + Quinone <=> Phenylpyruvate + Ammonia + Hydroquinone (R01374, EC 1.4.5.1). Catalysed by D-amino-acid dehydrogenase: FE634_18305.
Phenylpyruvate => 2-Hydroxyphenylacetate. Phenylpyruvate + Oxygen <=> 2-Hydroxyphenylacetate + CO2 (R01372, EC 1.13.11.27). Catalysed by 4-hydroxyphenylpyruvate dioxygenase: hppD (FE634_04800).
Phenylacetaldehyde <=> Phenylacetic acid. Phenylacetaldehyde + NAD+ + H2O <=> Phenylacetic acid + NADH + H+ (R02536, EC 1.2.1.39). Catalysed by phenylacetaldehyde dehydrogenase: FE634_02875.
2-Phenylacetamide => Phenylacetic acid. 2-Phenylacetamide + H2O <=> Phenylacetic acid + Ammonia (R02540, EC 3.5.1.4). Catalysed by amidase: FE634_08145, FE634_15025, FE634_17020.
L-Phenylalanine => 2-Phenylacetamide. L-Phenylalanine + Oxygen <=> 2-Phenylacetamide + CO2 (R00698, EC 1.11.1.21). Catalysed by catalase-peroxidase: katG (FE634_00960), katG (FE634_10260).

Other genes on the map:
FE634_18350: 1,2-phenylacetyl-CoA epoxidase subunit
